Organism: Davidia involucrata
Source: MapMan bin assignment (PLAZA 5.0)

Genes assigned to this bin (3):
- Dinv10636
- Dinv19968
- Dinv32104

MapMan bin: Coenzyme metabolism > chlorophyll metabolism > chlorophyll biosynthesis > de novo phytyl-diphosphate biosynthesis > geranylgeranyl reductase (CHLP)
Identifier: 7.13.1.8.1
Parent bin: Coenzyme metabolism > chlorophyll metabolism > chlorophyll biosynthesis > de novo phytyl-diphosphate biosynthesis
